Protoheme biosynthesis in Methylobrevis pamukkalensis

Class: Porphyrin-containing compound metabolism. Proteins placed by automatic annotation (unreviewed entries).

Sub-pathway: protoheme from protoporphyrin-IX
Step 1 of 1: protoporphyrin ferrochelatase (EC 4.98.1.1); coproporphyrin ferrochelatase (EC 4.99.1.9). Genes: hemH (A6302_03965, A0A1E3GXI3)
  heme b + 2 H(+) = protoporphyrin IX + Fe(2+) [RHEA:22584]
  Fe-coproporphyrin III + 2 H(+) = coproporphyrin III + Fe(2+) [RHEA:49572]
